Pathway: Acarbose and validamycin biosynthesis - Klebsiella pneumoniae subsp. pneumoniae KPNIH30
KEGG pathway kpw00525
Organism: Klebsiella pneumoniae subsp. pneumoniae KPNIH30 (Prokaryotes > Bacteria > Enterobacteria > Klebsiella)
The steps and any description are KEGG's general ones. This genome's genes are matched to them by orthology.
Class: Metabolism > Biosynthesis of other secondary metabolites

[Reactions]
* D-Glucose 1-phosphate => dTDP-glucose. dTTP + D-Glucose 1-phosphate <=> Diphosphate + dTDP-glucose (R02328, EC 2.7.7.24). Catalysed by glucose-1-phosphate thymidylyltransferase: KPNIH30_00735.
* dTDP-glucose => dTDP-4-oxo-6-deoxy-D-glucose. dTDP-glucose <=> dTDP-4-oxo-6-deoxy-D-glucose + H2O (R06513, EC 4.2.1.46). Catalysed by dTDP-glucose 4,6-dehydratase: KPNIH30_00730.

[Compounds on the reference map, across all species]
D-Glucose 1-phosphate; dTDP-glucose; dTDP-4-amino-4,6-dideoxy-D-glucose; Acarbose; dTDP-4-oxo-6-deoxy-D-glucose; Validamycin A; 2-epi-5-epi-Valiolone; 2-epi-5-epi-Valiolone 7-phosphate; 5-epi-Valiolone 7-phosphate; 5-epi-Valiolone; 2-Keto-5-epi-valiolone; Valienone; Valienone 7-phosphate; Salbostatin; Cetoniacytone A; Validoxylamine A; alpha-D-Sedoheptulopyranose 7-phosphate; Acarbose 7IV-phosphate; 5-epi-Valiolol 7-phosphate; 1-epi-Valienol 7-phosphate; 1,7-Diphospho-1-epi-valienol; NDP-1-epi-valienol 7-phosphate; dTDP-acarviose-7-phosphate; 1-epi-Valienol 1-phosphate; NDP-1-epi-valienol; Salbostatin 6'-phosphate; Validamine 7-phosphate; Validone 7-phosphate; Validoxylamine A 7'-phosphate; 2-Amino-5-epi-valiolone; 2-Aminovalienone; Cetoniacytone B; Validamycin B; Valienol 1-phosphate; GDP-valienol; Valienol 7-phosphate

[Related pathways]
* Pentose phosphate pathway; Amino sugar and nucleotide sugar metabolism
